Ergothioneine biosynthesis in Streptomyces mimosae

Class: Amino-acid biosynthesis. Proteins placed by automatic annotation (unreviewed entries).

Member: glutamate--cysteine ligase (EC 6.3.2.2). Genes: egtA (FH607_016645, A0A5N6A8J2)
  L-cysteine + L-glutamate + ATP = gamma-L-glutamyl-L-cysteine + ADP + phosphate + H(+) [RHEA:13285]
Member: gamma-glutamyl hercynylcysteine S-oxide synthase (EC 1.14.99.50). Genes: egtB (FH607_016650, A0A5N6A640)
  gamma-L-glutamyl-L-cysteine + hercynine + O2 = gamma-L-glutamyl-hercynylcysteine S-oxide + H2O [RHEA:42672]
Member: gamma-glutamyl hercynylcysteine S-oxide hydrolase (EC 3.5.1.118). Genes: egtC (FH607_016655, A0A5N6A9T9)
  gamma-L-glutamyl-hercynylcysteine S-oxide + H2O = S-(hercyn-2-yl)-L-cysteine S-oxide + L-glutamate [RHEA:42684]
